# Zpz_sc02272.1.g00040.1.sm.mkhc targets (part 1 of 2)

Organism: Zoysia pacifica
Source: PlantRegMap

Genes with the motif in their promoter (1324):
Zpz_sc00001.1.g00180.1.sm.mkhc, Zpz_sc00001.1.g00300.1.am.mk, Zpz_sc00001.1.g00400.1.am.mk, Zpz_sc00001.1.g03180.1.am.mk, Zpz_sc00001.1.g03400.1.am.mk, Zpz_sc00002.1.g00130.1.sm.mk, Zpz_sc00002.1.g00200.1.es.mkhc, Zpz_sc00002.1.g00520.1.am.mk, Zpz_sc00002.1.g01440.1.am.mk, Zpz_sc00002.1.g01750.1.am.mk, Zpz_sc00004.1.g01460.1.am.mk, Zpz_sc00005.1.g00190.1.am.mk, Zpz_sc00006.1.g00210.1.am.mkhc, Zpz_sc00006.1.g00400.1.am.mk, Zpz_sc00007.1.g00530.1.sm.mk, Zpz_sc00007.1.g00700.1.am.mk, Zpz_sc00007.1.g00910.1.sm.mk, Zpz_sc00008.1.g00700.1.am.mkhc, Zpz_sc00008.1.g00870.1.am.mk, Zpz_sc00009.1.g00100.1.sm.mk, Zpz_sc00011.1.g00100.1.am.mk, Zpz_sc00012.1.g00600.1.am.mk, Zpz_sc00013.1.g00320.1.am.mk, Zpz_sc00013.1.g00570.1.am.mk, Zpz_sc00013.1.g00940.1.am.mk,
Zpz_sc00014.1.g00240.1.am.mk, Zpz_sc00014.1.g00300.1.am.mk, Zpz_sc00015.1.g00060.1.sm.mkhc, Zpz_sc00015.1.g01040.1.am.mk, Zpz_sc00016.1.g00200.1.sm.mkhc, Zpz_sc00016.1.g00940.1.sm.mkhc, Zpz_sc00016.1.g00960.1.am.mk, Zpz_sc00016.1.g01550.1.am.mk, Zpz_sc00017.1.g00610.1.am.mk, Zpz_sc00017.1.g00950.1.am.mk, Zpz_sc00017.1.g00960.1.am.mk, Zpz_sc00018.1.g00100.1.am.mk, Zpz_sc00019.1.g00520.1.am.mk, Zpz_sc00020.1.g00430.1.am.mk, Zpz_sc00020.1.g00510.1.am.mk, Zpz_sc00020.1.g01050.1.am.mk, Zpz_sc00021.1.g00510.1.sm.mk, Zpz_sc00022.1.g00490.1.am.mk, Zpz_sc00024.1.g00060.1.am.mk, Zpz_sc00027.1.g00640.1.sm.mk, Zpz_sc00028.1.g00210.1.am.mk, Zpz_sc00029.1.g00200.1.am.mk, Zpz_sc00029.1.g00370.1.sm.mkhc, Zpz_sc00029.1.g00410.1.sm.mkhc, Zpz_sc00029.1.g00440.1.sm.mkhc,
Zpz_sc00029.1.g00830.1.sm.mk, Zpz_sc00030.1.g00370.1.sm.mk, Zpz_sc00030.1.g00740.1.am.mk, Zpz_sc00030.1.g01010.1.am.mk, Zpz_sc00031.1.g00070.1.sm.mk, Zpz_sc00031.1.g00320.1.sm.mk, Zpz_sc00031.1.g00890.1.am.mk, Zpz_sc00032.1.g00020.1.am.mk, Zpz_sc00032.1.g00030.1.es.mkhc, Zpz_sc00032.1.g00250.1.sm.mk, Zpz_sc00032.1.g00660.1.am.mk, Zpz_sc00033.1.g00690.1.sm.mk, Zpz_sc00033.1.g00750.1.am.mk, Zpz_sc00034.1.g00070.1.am.mk, Zpz_sc00034.1.g00270.1.sm.mk, Zpz_sc00034.1.g00380.1.am.mk, Zpz_sc00034.1.g00730.1.sm.mkhc, Zpz_sc00034.1.g00810.1.am.mk, Zpz_sc00035.1.g00370.1.sm.mkhc, Zpz_sc00035.1.g00600.1.sm.mk, Zpz_sc00036.1.g00170.1.sm.mkhc, Zpz_sc00036.1.g00180.1.sm.mk, Zpz_sc00036.1.g00590.1.am.mk, Zpz_sc00037.1.g00090.1.am.mk, Zpz_sc00038.1.g00210.1.am.mk,
Zpz_sc00041.1.g00180.1.sm.mkhc, Zpz_sc00041.1.g00310.1.am.mk, Zpz_sc00042.1.g00180.1.am.mk, Zpz_sc00042.1.g00470.1.am.mk, Zpz_sc00045.1.g00140.1.am.mk, Zpz_sc00045.1.g00270.1.am.mk, Zpz_sc00045.1.g00710.1.sm.mkhc, Zpz_sc00045.1.g00740.1.am.mk, Zpz_sc00046.1.g00220.1.sm.mk, Zpz_sc00046.1.g00230.1.sm.mk, Zpz_sc00046.1.g00580.1.sm.mkhc, Zpz_sc00047.1.g00230.1.sm.mkhc, Zpz_sc00047.1.g00350.1.sm.mkhc, Zpz_sc00047.1.g00540.1.am.mk, Zpz_sc00048.1.g00070.1.sm.mkhc, Zpz_sc00048.1.g00350.1.sm.mk, Zpz_sc00049.1.g00100.1.sm.mkhc, Zpz_sc00051.1.g00100.1.sm.mk, Zpz_sc00053.1.g00480.1.sm.mk, Zpz_sc00054.1.g00130.1.sm.mkhc, Zpz_sc00055.1.g00460.1.am.mk, Zpz_sc00055.1.g00470.1.sm.mkhc, Zpz_sc00056.1.g00280.1.am.mk, Zpz_sc00057.1.g00140.1.am.mk, Zpz_sc00058.1.g00650.1.sm.mk,
Zpz_sc00058.1.g00830.1.sm.mkhc, Zpz_sc00058.1.g00870.1.sm.mkhc, Zpz_sc00060.1.g00310.1.am.mkhc, Zpz_sc00060.1.g00320.1.am.mk, Zpz_sc00061.1.g00050.1.am.mk, Zpz_sc00061.1.g00350.1.am.mk, Zpz_sc00063.1.g00020.1.am.mk, Zpz_sc00063.1.g00210.1.am.mk, Zpz_sc00063.1.g00220.1.am.mk, Zpz_sc00063.1.g00330.1.am.mk, Zpz_sc00065.1.g00120.1.sm.mkhc, Zpz_sc00065.1.g00220.1.am.mk, Zpz_sc00067.1.g00300.1.sm.mkhc, Zpz_sc00069.1.g00050.1.sm.mkhc, Zpz_sc00070.1.g00040.1.am.mk, Zpz_sc00071.1.g00130.1.am.mk, Zpz_sc00072.1.g00300.1.am.mk, Zpz_sc00072.1.g00310.1.am.mk, Zpz_sc00072.1.g00390.1.am.mk, Zpz_sc00072.1.g00400.1.am.mkhc, Zpz_sc00073.1.g00080.1.am.mk, Zpz_sc00075.1.g00140.1.am.mk, Zpz_sc00076.1.g00060.1.am.mk, Zpz_sc00079.1.g00130.1.sm.mk, Zpz_sc00079.1.g00640.1.am.mk,
Zpz_sc00080.1.g00200.1.sm.mk, Zpz_sc00080.1.g00210.1.sm.mkhc, Zpz_sc00083.1.g00300.1.am.mk, Zpz_sc00086.1.g00260.1.am.mk, Zpz_sc00087.1.g00380.1.am.mk, Zpz_sc00088.1.g00370.1.am.mk, Zpz_sc00088.1.g00410.1.am.mk, Zpz_sc00091.1.g00270.1.sm.mkhc, Zpz_sc00091.1.g00280.1.sm.mk, Zpz_sc00091.1.g00640.1.am.mk, Zpz_sc00091.1.g00710.1.sm.mkhc, Zpz_sc00091.1.g00760.1.am.mk, Zpz_sc00092.1.g00050.1.sm.mk, Zpz_sc00092.1.g00110.1.sm.mkhc, Zpz_sc00092.1.g00160.1.sm.mkhc, Zpz_sc00094.1.g00300.1.am.mk, Zpz_sc00095.1.g00120.1.am.mk, Zpz_sc00095.1.g00220.1.am.mk, Zpz_sc00095.1.g00330.1.sm.mkhc, Zpz_sc00095.1.g00430.1.sm.mkhc, Zpz_sc00096.1.g00500.1.sm.mkhc, Zpz_sc00097.1.g00540.1.sm.mkhc, Zpz_sc00097.1.g00810.1.am.mk, Zpz_sc00098.1.g00190.1.am.mk, Zpz_sc00101.1.g00170.1.sm.mk,
Zpz_sc00101.1.g00240.1.am.mk, Zpz_sc00102.1.g00080.1.am.mk, Zpz_sc00102.1.g00170.1.sm.mkhc, Zpz_sc00108.1.g00140.1.am.mk, Zpz_sc00109.1.g00570.1.sm.mkhc, Zpz_sc00109.1.g00580.1.am.mkhc, Zpz_sc00109.1.g00700.1.am.mk, Zpz_sc00110.1.g00510.1.am.mk, Zpz_sc00113.1.g00370.1.sm.mkhc, Zpz_sc00119.1.g00340.1.am.mk, Zpz_sc00119.1.g00550.1.am.mk, Zpz_sc00119.1.g00560.1.am.mk, Zpz_sc00120.1.g00530.1.sm.mk, Zpz_sc00121.1.g00160.1.sm.mk, Zpz_sc00121.1.g00360.1.am.mk, Zpz_sc00121.1.g00420.1.sm.mk, Zpz_sc00121.1.g00430.1.sm.mkhc, Zpz_sc00123.1.g00250.1.am.mk, Zpz_sc00125.1.g00330.1.am.mk, Zpz_sc00127.1.g00200.1.sm.mkhc, Zpz_sc00127.1.g00690.1.am.mk, Zpz_sc00129.1.g00130.1.am.mk, Zpz_sc00129.1.g00260.1.am.mk, Zpz_sc00130.1.g00230.1.am.mk, Zpz_sc00131.1.g00190.1.am.mk,
Zpz_sc00134.1.g00090.1.am.mk, Zpz_sc00134.1.g00560.1.am.mk, Zpz_sc00139.1.g00080.1.am.mk, Zpz_sc00139.1.g00130.1.sm.mk, Zpz_sc00139.1.g00290.1.sm.mk, Zpz_sc00140.1.g00020.1.am.mk, Zpz_sc00140.1.g00470.1.sm.mkhc, Zpz_sc00140.1.g00480.1.am.mk, Zpz_sc00141.1.g00220.1.am.mk, Zpz_sc00141.1.g00390.1.am.mk, Zpz_sc00141.1.g00400.1.am.mk, Zpz_sc00141.1.g00470.1.am.mk, Zpz_sc00142.1.g00200.1.am.mk, Zpz_sc00142.1.g00480.1.am.mk, Zpz_sc00144.1.g00040.1.sm.mkhc, Zpz_sc00144.1.g00050.1.am.mk, Zpz_sc00146.1.g00290.1.am.mk, Zpz_sc00146.1.g00360.1.sm.mk, Zpz_sc00146.1.g00470.1.am.mk, Zpz_sc00147.1.g00160.1.am.mk, Zpz_sc00148.1.g00680.1.sm.mk, Zpz_sc00149.1.g00030.1.sm.mk, Zpz_sc00149.1.g00510.1.am.mk, Zpz_sc00150.1.g00070.1.am.mkhc, Zpz_sc00151.1.g00040.1.am.mk,
Zpz_sc00151.1.g00410.1.sm.mk, Zpz_sc00152.1.g00230.1.am.mk, Zpz_sc00153.1.g00100.1.am.mk, Zpz_sc00154.1.g00070.1.am.mk, Zpz_sc00154.1.g00240.1.am.mk, Zpz_sc00155.1.g00080.1.am.mk, Zpz_sc00155.1.g00140.1.sm.mk, Zpz_sc00155.1.g00520.1.am.mkhc, Zpz_sc00155.1.g00540.1.am.mk, Zpz_sc00156.1.g00010.1.sm.mk, Zpz_sc00156.1.g00030.1.sm.mk, Zpz_sc00157.1.g00200.1.sm.mk, Zpz_sc00162.1.g00170.1.am.mk, Zpz_sc00164.1.g00350.1.am.mk, Zpz_sc00165.1.g00110.1.sm.mkhc, Zpz_sc00166.1.g00120.1.am.mk, Zpz_sc00167.1.g00010.1.am.mk, Zpz_sc00167.1.g00210.1.am.mk, Zpz_sc00167.1.g00300.1.am.mk, Zpz_sc00168.1.g00050.1.sm.mkhc, Zpz_sc00168.1.g00070.1.am.mk, Zpz_sc00168.1.g00390.1.sm.mkhc, Zpz_sc00168.1.g00680.1.am.mk, Zpz_sc00169.1.g00440.1.am.mk, Zpz_sc00170.1.g00090.1.am.mk,
Zpz_sc00171.1.g00460.1.am.mk, Zpz_sc00172.1.g00040.1.am.mk, Zpz_sc00172.1.g00370.1.sm.mk, Zpz_sc00176.1.g00100.1.sm.mk, Zpz_sc00179.1.g00050.1.sm.mk, Zpz_sc00180.1.g00130.1.am.mk, Zpz_sc00181.1.g00180.1.sm.mk, Zpz_sc00181.1.g00570.1.am.mk, Zpz_sc00182.1.g00030.1.sm.mkhc, Zpz_sc00183.1.g00220.1.sm.mkhc, Zpz_sc00183.1.g00270.1.am.mkhc, Zpz_sc00186.1.g00220.1.am.mk, Zpz_sc00187.1.g00490.1.sm.mkhc, Zpz_sc00189.1.g00040.1.sm.mkhc, Zpz_sc00189.1.g00050.1.am.mk, Zpz_sc00193.1.g00040.1.am.mk, Zpz_sc00194.1.g00060.1.am.mk, Zpz_sc00194.1.g00080.1.sm.mk, Zpz_sc00197.1.g00410.1.sm.mk, Zpz_sc00198.1.g00170.1.am.mk, Zpz_sc00200.1.g00320.1.sm.mkhc, Zpz_sc00200.1.g00370.1.am.mk, Zpz_sc00201.1.g00080.1.am.mk, Zpz_sc00203.1.g00040.1.am.mk, Zpz_sc00206.1.g00280.1.am.mk,
Zpz_sc00208.1.g00050.1.am.mk, Zpz_sc00209.1.g00020.1.am.mk, Zpz_sc00209.1.g00440.1.sm.mkhc, Zpz_sc00209.1.g00470.1.am.mk, Zpz_sc00209.1.g00480.1.am.mk, Zpz_sc00210.1.g00020.1.am.mk, Zpz_sc00213.1.g00020.1.am.mk, Zpz_sc00217.1.g00280.1.am.mk, Zpz_sc00218.1.g00240.1.am.mk, Zpz_sc00220.1.g00190.1.sm.mk, Zpz_sc00221.1.g00010.1.am.mk, Zpz_sc00221.1.g00060.1.sm.mk, Zpz_sc00227.1.g00140.1.am.mk, Zpz_sc00228.1.g00200.1.sm.mkhc, Zpz_sc00229.1.g00180.1.am.mk, Zpz_sc00232.1.g00080.1.sm.mkhc, Zpz_sc00232.1.g00090.1.sm.mk, Zpz_sc00232.1.g00230.1.am.mk, Zpz_sc00233.1.g00230.1.am.mkhc, Zpz_sc00234.1.g00040.1.am.mkhc, Zpz_sc00235.1.g00360.1.sm.mk, Zpz_sc00242.1.g00430.1.am.mk, Zpz_sc00244.1.g00010.1.am.mk, Zpz_sc00244.1.g00180.1.am.mk, Zpz_sc00248.1.g00100.1.am.mk,
Zpz_sc00253.1.g00110.1.am.mk, Zpz_sc00255.1.g00140.1.am.mk, Zpz_sc00258.1.g00490.1.sm.mk, Zpz_sc00259.1.g00290.1.am.mk, Zpz_sc00261.1.g00180.1.am.mk, Zpz_sc00263.1.g00080.1.es.mkhc, Zpz_sc00266.1.g00110.1.am.mk, Zpz_sc00266.1.g00410.1.sm.mkhc, Zpz_sc00267.1.g00390.1.sm.mkhc, Zpz_sc00269.1.g00130.1.sm.mk, Zpz_sc00270.1.g00010.1.sm.mkhc, Zpz_sc00270.1.g00060.1.am.mk, Zpz_sc00272.1.g00010.1.am.mk, Zpz_sc00273.1.g00100.1.am.mk, Zpz_sc00277.1.g00100.1.sm.mkhc, Zpz_sc00277.1.g00440.1.am.mk, Zpz_sc00278.1.g00370.1.am.mk, Zpz_sc00280.1.g00070.1.am.mk, Zpz_sc00280.1.g00100.1.am.mk, Zpz_sc00281.1.g00440.1.am.mk, Zpz_sc00282.1.g00140.1.sm.mk, Zpz_sc00288.1.g00030.1.am.mk, Zpz_sc00288.1.g00300.1.am.mk, Zpz_sc00289.1.g00250.1.am.mk, Zpz_sc00290.1.g00100.1.am.mk,
Zpz_sc00291.1.g00080.1.sm.mkhc, Zpz_sc00291.1.g00270.1.am.mk, Zpz_sc00294.1.g00220.1.am.mk, Zpz_sc00294.1.g00280.1.am.mk, Zpz_sc00298.1.g00110.1.am.mk, Zpz_sc00300.1.g00290.1.am.mk, Zpz_sc00300.1.g00300.1.am.mk, Zpz_sc00301.1.g00080.1.am.mkhc, Zpz_sc00301.1.g00450.1.sm.mkhc, Zpz_sc00302.1.g00170.1.am.mk, Zpz_sc00304.1.g00310.1.am.mk, Zpz_sc00304.1.g00320.1.am.mk, Zpz_sc00312.1.g00280.1.sm.mk, Zpz_sc00313.1.g00220.1.sm.mkhc, Zpz_sc00315.1.g00200.1.am.mkhc, Zpz_sc00315.1.g00340.1.sm.mk, Zpz_sc00316.1.g00060.1.am.mk, Zpz_sc00316.1.g00340.1.am.mk, Zpz_sc00317.1.g00040.1.am.mk, Zpz_sc00317.1.g00120.1.am.mk, Zpz_sc00318.1.g00010.1.am.mk, Zpz_sc00318.1.g00330.1.am.mkhc, Zpz_sc00321.1.g00230.1.sm.mk, Zpz_sc00322.1.g00460.1.am.mkhc, Zpz_sc00323.1.g00110.1.sm.mkhc,
Zpz_sc00324.1.g00130.1.sm.mk, Zpz_sc00330.1.g00130.1.am.mk, Zpz_sc00341.1.g00140.1.am.mkhc, Zpz_sc00341.1.g00160.1.am.mk, Zpz_sc00341.1.g00220.1.sm.mk, Zpz_sc00341.1.g00330.1.am.mk, Zpz_sc00341.1.g00340.1.am.mk, Zpz_sc00342.1.g00050.1.sm.mk, Zpz_sc00342.1.g00060.1.am.mk, Zpz_sc00342.1.g00080.1.sm.mk, Zpz_sc00346.1.g00040.1.am.mk, Zpz_sc00353.1.g00120.1.am.mk, Zpz_sc00356.1.g00130.1.sm.mk, Zpz_sc00357.1.g00040.1.am.mk, Zpz_sc00357.1.g00240.1.am.mk, Zpz_sc00358.1.g00010.1.am.mk, Zpz_sc00360.1.g00320.1.am.mk, Zpz_sc00361.1.g00390.1.am.mkhc, Zpz_sc00362.1.g00010.1.sm.mkhc, Zpz_sc00362.1.g00150.1.sm.mk, Zpz_sc00363.1.g00400.1.am.mkhc, Zpz_sc00365.1.g00220.1.am.mkhc, Zpz_sc00365.1.g00390.1.sm.mkhc, Zpz_sc00370.1.g00030.1.sm.mk, Zpz_sc00370.1.g00050.1.am.mk,
Zpz_sc00370.1.g00140.1.sm.mkhc, Zpz_sc00370.1.g00370.1.sm.mkhc, Zpz_sc00372.1.g00300.1.am.mk, Zpz_sc00372.1.g00330.1.sm.mk, Zpz_sc00373.1.g00380.1.am.mkhc, Zpz_sc00374.1.g00060.1.sm.mkhc, Zpz_sc00375.1.g00450.1.sm.mk, Zpz_sc00376.1.g00070.1.sm.mk, Zpz_sc00379.1.g00080.1.sm.mkhc, Zpz_sc00379.1.g00320.1.am.mk, Zpz_sc00379.1.g00330.1.am.mk, Zpz_sc00381.1.g00300.1.am.mkhc, Zpz_sc00384.1.g00050.1.sm.mk, Zpz_sc00385.1.g00170.1.am.mk, Zpz_sc00392.1.g00120.1.am.mk, Zpz_sc00394.1.g00070.1.sm.mkhc, Zpz_sc00395.1.g00090.1.am.mk, Zpz_sc00395.1.g00100.1.sm.mkhc, Zpz_sc00397.1.g00080.1.sm.mk, Zpz_sc00399.1.g00170.1.am.mk, Zpz_sc00401.1.g00090.1.sm.mkhc, Zpz_sc00403.1.g00370.1.am.mk, Zpz_sc00404.1.g00080.1.sm.mkhc, Zpz_sc00404.1.g00190.1.am.mk, Zpz_sc00405.1.g00030.1.am.mk,
Zpz_sc00409.1.g00060.1.am.mk, Zpz_sc00410.1.g00030.1.sm.mk, Zpz_sc00412.1.g00380.1.am.mk, Zpz_sc00418.1.g00010.1.am.mk, Zpz_sc00418.1.g00030.1.am.mk, Zpz_sc00420.1.g00040.1.am.mk, Zpz_sc00423.1.g00200.1.am.mk, Zpz_sc00424.1.g00080.1.am.mk, Zpz_sc00424.1.g00090.1.sm.mk, Zpz_sc00425.1.g00100.1.am.mk, Zpz_sc00426.1.g00040.1.sm.mkhc, Zpz_sc00426.1.g00310.1.am.mk, Zpz_sc00431.1.g00050.1.am.mk, Zpz_sc00435.1.g00050.1.sm.mkhc, Zpz_sc00435.1.g00500.1.sm.mkhc, Zpz_sc00438.1.g00300.1.am.mk, Zpz_sc00439.1.g00130.1.am.mk, Zpz_sc00440.1.g00070.1.am.mk, Zpz_sc00441.1.g00110.1.am.mk, Zpz_sc00441.1.g00170.1.sm.mk, Zpz_sc00448.1.g00280.1.am.mk, Zpz_sc00449.1.g00060.1.sm.mk, Zpz_sc00451.1.g00010.1.am.mk, Zpz_sc00453.1.g00270.1.am.mk, Zpz_sc00453.1.g00350.1.am.mk,
Zpz_sc00454.1.g00010.1.am.mk, Zpz_sc00456.1.g00050.1.am.mk, Zpz_sc00459.1.g00010.1.am.mk, Zpz_sc00459.1.g00090.1.sm.mkhc, Zpz_sc00460.1.g00200.1.sm.mk, Zpz_sc00462.1.g00170.1.am.mk, Zpz_sc00465.1.g00280.1.am.mk, Zpz_sc00466.1.g00250.1.am.mk, Zpz_sc00466.1.g00350.1.am.mk, Zpz_sc00470.1.g00060.1.am.mk, Zpz_sc00475.1.g00020.1.am.mk, Zpz_sc00475.1.g00340.1.sm.mk, Zpz_sc00476.1.g00390.1.am.mk, Zpz_sc00477.1.g00150.1.am.mk, Zpz_sc00482.1.g00190.1.am.mkhc, Zpz_sc00482.1.g00200.1.am.mk, Zpz_sc00483.1.g00250.1.am.mk, Zpz_sc00483.1.g00260.1.am.mkhc, Zpz_sc00485.1.g00140.1.am.mk, Zpz_sc00485.1.g00230.1.es.mkhc, Zpz_sc00491.1.g00160.1.am.mk, Zpz_sc00491.1.g00240.1.am.mk, Zpz_sc00493.1.g00080.1.am.mk, Zpz_sc00496.1.g00100.1.am.mk, Zpz_sc00496.1.g00110.1.am.mk,
Zpz_sc00496.1.g00220.1.sm.mkhc, Zpz_sc00499.1.g00220.1.am.mk, Zpz_sc00502.1.g00070.1.am.mk, Zpz_sc00504.1.g00020.1.sm.mkhc, Zpz_sc00506.1.g00160.1.sm.mkhc, Zpz_sc00510.1.g00070.1.am.mk, Zpz_sc00512.1.g00080.1.am.mk, Zpz_sc00512.1.g00160.1.am.mk, Zpz_sc00514.1.g00160.1.sm.mk, Zpz_sc00514.1.g00170.1.am.mk, Zpz_sc00515.1.g00110.1.am.mk, Zpz_sc00516.1.g00140.1.am.mk, Zpz_sc00516.1.g00180.1.am.mk, Zpz_sc00517.1.g00290.1.sm.mkhc, Zpz_sc00523.1.g00130.1.am.mk, Zpz_sc00523.1.g00180.1.sm.mk, Zpz_sc00524.1.g00020.1.am.mk, Zpz_sc00527.1.g00250.1.am.mk, Zpz_sc00527.1.g00270.1.sm.mk, Zpz_sc00529.1.g00120.1.am.mkhc, Zpz_sc00531.1.g00050.1.sm.mk, Zpz_sc00532.1.g00420.1.am.mk, Zpz_sc00532.1.g00430.1.am.mk, Zpz_sc00534.1.g00130.1.am.mk, Zpz_sc00537.1.g00150.1.am.mk,
Zpz_sc00539.1.g00260.1.sm.mk, Zpz_sc00543.1.g00250.1.am.mk, Zpz_sc00543.1.g00270.1.am.mk, Zpz_sc00544.1.g00070.1.am.mk, Zpz_sc00545.1.g00100.1.am.mk, Zpz_sc00546.1.g00140.1.am.mk, Zpz_sc00548.1.g00200.1.am.mk, Zpz_sc00551.1.g00160.1.am.mk, Zpz_sc00556.1.g00060.1.sm.mk, Zpz_sc00557.1.g00130.1.sm.mk, Zpz_sc00560.1.g00050.1.sm.mkhc, Zpz_sc00563.1.g00010.1.sm.mk, Zpz_sc00566.1.g00080.1.am.mk, Zpz_sc00568.1.g00180.1.am.mk, Zpz_sc00569.1.g00090.1.am.mk, Zpz_sc00576.1.g00030.1.sm.mkhc, Zpz_sc00576.1.g00040.1.sm.mkhc, Zpz_sc00576.1.g00070.1.am.mk, Zpz_sc00578.1.g00220.1.am.mk, Zpz_sc00579.1.g00060.1.am.mk, Zpz_sc00582.1.g00130.1.am.mkhc, Zpz_sc00585.1.g00110.1.am.mk, Zpz_sc00587.1.g00030.1.sm.mk, Zpz_sc00588.1.g00040.1.sm.mkhc, Zpz_sc00588.1.g00140.1.am.mk,
Zpz_sc00588.1.g00250.1.am.mk, Zpz_sc00588.1.g00310.1.am.mk, Zpz_sc00589.1.g00100.1.am.mkhc, Zpz_sc00596.1.g00140.1.am.mk, Zpz_sc00596.1.g00320.1.am.mk, Zpz_sc00600.1.g00070.1.am.mk, Zpz_sc00606.1.g00290.1.sm.mkhc, Zpz_sc00615.1.g00100.1.sm.mk, Zpz_sc00620.1.g00230.1.am.mk, Zpz_sc00621.1.g00250.1.sm.mk, Zpz_sc00621.1.g00270.1.am.mk, Zpz_sc00622.1.g00110.1.am.mk, Zpz_sc00622.1.g00260.1.am.mk, Zpz_sc00623.1.g00130.1.am.mk, Zpz_sc00627.1.g00270.1.am.mk, Zpz_sc00627.1.g00280.1.am.mk, Zpz_sc00627.1.g00300.1.sm.mkhc, Zpz_sc00629.1.g00070.1.am.mk, Zpz_sc00629.1.g00160.1.am.mkhc, Zpz_sc00629.1.g00270.1.am.mk, Zpz_sc00633.1.g00370.1.am.mk, Zpz_sc00635.1.g00210.1.am.mkhc, Zpz_sc00638.1.g00070.1.am.mkhc, Zpz_sc00639.1.g00060.1.am.mk, Zpz_sc00640.1.g00030.1.sm.mk,
Zpz_sc00641.1.g00040.1.sm.mk, Zpz_sc00644.1.g00080.1.am.mk, Zpz_sc00651.1.g00020.1.sm.mk, Zpz_sc00652.1.g00200.1.sm.mk, Zpz_sc00653.1.g00130.1.sm.mkhc, Zpz_sc00657.1.g00310.1.am.mk, Zpz_sc00657.1.g00390.1.am.mk, Zpz_sc00662.1.g00030.1.am.mk, Zpz_sc00665.1.g00030.1.am.mkhc, Zpz_sc00665.1.g00040.1.am.mk, Zpz_sc00665.1.g00150.1.sm.mk, Zpz_sc00665.1.g00320.1.am.mk, Zpz_sc00667.1.g00090.1.sm.mk, Zpz_sc00675.1.g00040.1.am.mk, Zpz_sc00675.1.g00070.1.sm.mk, Zpz_sc00680.1.g00070.1.sm.mk, Zpz_sc00683.1.g00040.1.am.mk, Zpz_sc00684.1.g00060.1.am.mk, Zpz_sc00689.1.g00020.1.am.mkhc, Zpz_sc00690.1.g00120.1.sm.mkhc, Zpz_sc00692.1.g00060.1.am.mkhc, Zpz_sc00693.1.g00020.1.am.mkhc, Zpz_sc00693.1.g00040.1.am.mk, Zpz_sc00696.1.g00150.1.am.mk, Zpz_sc00699.1.g00130.1.am.mk,
Zpz_sc00701.1.g00020.1.sm.mk, Zpz_sc00703.1.g00070.1.sm.mkhc, Zpz_sc00708.1.g00190.1.am.mkhc, Zpz_sc00712.1.g00140.1.am.mk, Zpz_sc00717.1.g00170.1.am.mk, Zpz_sc00719.1.g00070.1.am.mk, Zpz_sc00729.1.g00050.1.am.mk, Zpz_sc00730.1.g00270.1.am.mk, Zpz_sc00730.1.g00280.1.am.mkhc, Zpz_sc00733.1.g00130.1.am.mkhc, Zpz_sc00733.1.g00180.1.sm.mkhc, Zpz_sc00737.1.g00070.1.am.mk, Zpz_sc00746.1.g00070.1.sm.mkhc, Zpz_sc00753.1.g00060.1.am.mk, Zpz_sc00755.1.g00070.1.am.mk, Zpz_sc00755.1.g00100.1.am.mk, Zpz_sc00756.1.g00020.1.am.mk, Zpz_sc00759.1.g00040.1.sm.mk, Zpz_sc00761.1.g00130.1.sm.mkhc, Zpz_sc00764.1.g00040.1.sm.mkhc, Zpz_sc00765.1.g00120.1.am.mk, Zpz_sc00767.1.g00050.1.sm.mkhc, Zpz_sc00767.1.g00080.1.es.mkhc, Zpz_sc00767.1.g00130.1.am.mk, Zpz_sc00771.1.g00100.1.am.mk,
Zpz_sc00772.1.g00050.1.am.mk, Zpz_sc00772.1.g00210.1.sm.mkhc, Zpz_sc00773.1.g00040.1.am.mk, Zpz_sc00776.1.g00060.1.am.mk, Zpz_sc00776.1.g00070.1.am.mk, Zpz_sc00777.1.g00130.1.sm.mkhc, Zpz_sc00783.1.g00190.1.am.mkhc, Zpz_sc00785.1.g00110.1.am.mk, Zpz_sc00787.1.g00100.1.am.mkhc, Zpz_sc00788.1.g00020.1.am.mk, Zpz_sc00788.1.g00110.1.am.mk, Zpz_sc00797.1.g00070.1.es.mkhc, Zpz_sc00797.1.g00150.1.sm.mk, Zpz_sc00799.1.g00070.1.sm.mk, Zpz_sc00800.1.g00020.1.sm.mkhc, Zpz_sc00802.1.g00190.1.am.mk, Zpz_sc00802.1.g00200.1.am.mk, Zpz_sc00804.1.g00140.1.am.mk, Zpz_sc00805.1.g00010.1.sm.mk, Zpz_sc00807.1.g00120.1.sm.mkhc, Zpz_sc00810.1.g00010.1.sm.mkhc, Zpz_sc00811.1.g00120.1.sm.mk, Zpz_sc00814.1.g00080.1.am.mk, Zpz_sc00819.1.g00060.1.am.mk, Zpz_sc00821.1.g00020.1.am.mk,
Zpz_sc00821.1.g00070.1.sm.mk, Zpz_sc00821.1.g00090.1.am.mk, Zpz_sc00829.1.g00060.1.sm.mk, Zpz_sc00832.1.g00090.1.am.mk, Zpz_sc00832.1.g00100.1.am.mk, Zpz_sc00833.1.g00100.1.am.mk, Zpz_sc00835.1.g00170.1.sm.mkhc, Zpz_sc00835.1.g00310.1.am.mk, Zpz_sc00837.1.g00010.1.am.mk, Zpz_sc00838.1.g00030.1.sm.mk, Zpz_sc00838.1.g00160.1.sm.mk, Zpz_sc00839.1.g00100.1.sm.mk, Zpz_sc00848.1.g00060.1.am.mk, Zpz_sc00852.1.g00100.1.am.mk, Zpz_sc00859.1.g00100.1.am.mk, Zpz_sc00859.1.g00130.1.sm.mk, Zpz_sc00869.1.g00050.1.am.mk, Zpz_sc00876.1.g00060.1.am.mk, Zpz_sc00882.1.g00050.1.am.mk, Zpz_sc00889.1.g00030.1.sm.mk, Zpz_sc00890.1.g00130.1.sm.mk, Zpz_sc00892.1.g00230.1.sm.mk, Zpz_sc00899.1.g00220.1.am.mk, Zpz_sc00900.1.g00070.1.am.mk, Zpz_sc00903.1.g00050.1.am.mk,
Zpz_sc00903.1.g00220.1.sm.mkhc, Zpz_sc00905.1.g00040.1.am.mk, Zpz_sc00907.1.g00100.1.sm.mk, Zpz_sc00908.1.g00080.1.am.mk, Zpz_sc00911.1.g00200.1.am.mk, Zpz_sc00915.1.g00180.1.sm.mkhc, Zpz_sc00916.1.g00120.1.am.mkhc, Zpz_sc00918.1.g00120.1.sm.mkhc, Zpz_sc00924.1.g00040.1.am.mk, Zpz_sc00928.1.g00030.1.am.mk, Zpz_sc00928.1.g00070.1.sm.mkhc, Zpz_sc00931.1.g00090.1.am.mk, Zpz_sc00938.1.g00040.1.am.mk, Zpz_sc00938.1.g00080.1.am.mkhc, Zpz_sc00939.1.g00200.1.sm.mkhc, Zpz_sc00940.1.g00100.1.sm.mkhc, Zpz_sc00943.1.g00080.1.am.mk, Zpz_sc00944.1.g00060.1.sm.mkhc, Zpz_sc00944.1.g00070.1.sm.mk, Zpz_sc00944.1.g00150.1.sm.mkhc, Zpz_sc00945.1.g00180.1.am.mk, Zpz_sc00946.1.g00180.1.sm.mkhc, Zpz_sc00948.1.g00030.1.sm.mkhc, Zpz_sc00948.1.g00050.1.sm.mkhc, Zpz_sc00948.1.g00100.1.am.mk,
Zpz_sc00948.1.g00140.1.am.mk, Zpz_sc00955.1.g00200.1.am.mk, Zpz_sc00962.1.g00150.1.am.mk, Zpz_sc00970.1.g00100.1.am.mkhc, Zpz_sc00970.1.g00160.1.am.mkhc, Zpz_sc00971.1.g00050.1.am.mk, Zpz_sc00973.1.g00120.1.sm.mkhc, Zpz_sc00979.1.g00020.1.am.mk, Zpz_sc00984.1.g00170.1.am.mk, Zpz_sc00986.1.g00080.1.sm.mk, Zpz_sc00986.1.g00140.1.sm.mk, Zpz_sc00986.1.g00180.1.sm.mkhc, Zpz_sc00991.1.g00030.1.am.mk, Zpz_sc00995.1.g00070.1.sm.mkhc, Zpz_sc00996.1.g00080.1.am.mk, Zpz_sc00998.1.g00110.1.am.mk, Zpz_sc01008.1.g00150.1.am.mk, Zpz_sc01008.1.g00200.1.am.mk, Zpz_sc01009.1.g00030.1.am.mk, Zpz_sc01012.1.g00090.1.sm.mk, Zpz_sc01013.1.g00060.1.sm.mk, Zpz_sc01014.1.g00080.1.am.mk, Zpz_sc01019.1.g00090.1.am.mkhc, Zpz_sc01020.1.g00040.1.sm.mkhc, Zpz_sc01021.1.g00020.1.am.mk,
Zpz_sc01022.1.g00180.1.am.mk, Zpz_sc01026.1.g00200.1.sm.mk, Zpz_sc01027.1.g00110.1.sm.mk, Zpz_sc01027.1.g00170.1.sm.mkhc, Zpz_sc01027.1.g00260.1.am.mk, Zpz_sc01029.1.g00100.1.am.mk, Zpz_sc01031.1.g00080.1.am.mk, Zpz_sc01032.1.g00020.1.am.mk, Zpz_sc01036.1.g00110.1.am.mk, Zpz_sc01038.1.g00070.1.am.mk, Zpz_sc01042.1.g00060.1.am.mk, Zpz_sc01042.1.g00310.1.sm.mk, Zpz_sc01044.1.g00100.1.am.mk, Zpz_sc01045.1.g00050.1.sm.mk, Zpz_sc01045.1.g00060.1.am.mk, Zpz_sc01047.1.g00040.1.am.mkhc, Zpz_sc01049.1.g00080.1.am.mk, Zpz_sc01051.1.g00070.1.am.mk, Zpz_sc01056.1.g00180.1.sm.mkhc, Zpz_sc01056.1.g00190.1.sm.mk, Zpz_sc01057.1.g00030.1.am.mkhc, Zpz_sc01057.1.g00090.1.sm.mk, Zpz_sc01057.1.g00160.1.sm.mk, Zpz_sc01064.1.g00080.1.am.mkhc, Zpz_sc01065.1.g00100.1.am.mk
